Organism: Zea mays CML333
Source: MaizeGDB_E2P2_CML333 E2P2 pathway table (computationally predicted pathway/genome database)

Reaction steps:
1. 2 geranylgeranyl diphosphate => prephytoene diphosphate + diphosphate (EC 2.5.1.32)
   no enzyme is linked to this step in the database
2. prephytoene diphosphate => 15-cis-phytoene + diphosphate (EC 2.5.1.32)
   no enzyme is linked to this step in the database
3. 15-cis-phytoene + a plastoquinone => 15,9'-di-cis-phytofluene + a plastoquinol
   no enzyme is linked to this step in the database
4. 15,9'-di-cis-phytofluene + a plastoquinone => 9,15,9'-tri-cis-ζ-carotene + a plastoquinol
   no enzyme is linked to this step in the database
5. 9,15,9'-tri-cis-ζ-carotene <=> 9,9'-di-cis-ζ-carotene (EC 5.2.1.12; spontaneous)
   enzyme: zeta-carotene isomerase, encoded by Zm00026ab411320
6. 9,9'-di-cis-ζ-carotene + an electron-transfer quinone => 7,9,9'-cis-neurosporene + an electron-transfer quinol
   no enzyme is linked to this step in the database
7. 7,9,9'-cis-neurosporene + an electron-transfer quinone => prolycopene + an electron-transfer quinol
   no enzyme is linked to this step in the database
8. prolycopene => all-trans-lycopene (EC 5.2.1.13)
   enzyme: prolycopene isomerase, encoded by Zm00026ab113820, Zm00026ab202130, Zm00026ab213270

Genes (4): Zm00026ab411320, Zm00026ab113820, Zm00026ab202130, Zm00026ab213270

Pathway name: trans-lycopene biosynthesis II (oxygenic phototrophs and green sulfur bacteria)

Identifier: PWY-6475
Pathway class: Lycopene Biosynthesis
Linked pathways: geranylgeranyl diphosphate -> geranylgeranyl diphosphate biosynthesis
Evidence in the reference record: computational

Summary (from the reference record of this pathway):
General Background all-trans-lycopene is a bright red carotenoid pigment and phytochemical found in many photosynthetic organisms. Its name is derived from the name of the tomato plant, Solanum lycopersicum, in which it is found in large amounts. all-trans-lycopene is an important intermediate in the biosynthesis of many carotenoids, which are responsible for pigmentation, photosynthesis, and photo-protection in plants, algae, and other photosynthetic organisms. About This Pathway The first committed step of carotenoid biosynthesis is that of the formation of 15-cis-phytoene from all-trans-geranyl-geranyl diphosphate. This conversion is in fact a two-step reaction catalyzed by the enzyme phytoene synthase. Bacteria and plants differ in their conversion of 15-cis-phytoene to all-trans-lycopene. This pathway describes the pathway found in plant and cyanobacteria, while the bacterial pathway is described in trans-lycopene biosynthesis I (bacteria). The first committed step of carotenoid biosynthesis is that of the formation of 15-cis-phytoene from all-trans-geranyl-geranyl diphosphate. This conversion is in fact a two-step reaction catalyzed by the enzyme phytoene synthase. In plants 15-cis-phytoene then undergoes a series of four desaturation reactions leading to the formation of all-trans-lycopene via 9,15,9'-tri-cis-ζ-carotene, 9,9'-di-cis-ζ-carotene and prolycopene. To catalyze this transofrmation, plants and cyanobacteria require two phylogenetically related desaturases and two isomerases, encoded by PDS, Z-ISO, ZDS and CRTISO. The first desaturase, phytoene desaturase (PDS), removes two hydrogens and introduces trans double bonds at 11 and 11', along with a cis bond at the 9 and 9' double bond positions, producing 9,15,9'-tri-cis-ζ-carotene which is isomerized at the 15-cis double bond to 9,9'-di-cis-ζ-carotene by ζ-carotene isomerase (Z-ISO). The downstream steps in the pathway are still under investigation. In one proposed route for all-trans-lycopene formation, the second desaturase, ζ-carotene desaturase (ZDS), removes two hydrogens and introduces cis double bonds at the 7 and 7' positions, leading to formation of conjugated cis double bonds at 7,9 and 7', 9'. Finally, the second isomerase, carotene isomerase (CRTISO), isomerizes the cis double bonds at 7,9 and 7', 9', producing all-trans-lycopene [PMID 18948076, 20335404]. The accumulation of prolycopene in tangerine tomato mutants [PMID 15557094], as well as the biochemical activities tested for CRTISO and ZDS support the existence of this branch of the pathway [PMID 18948076, 15557094]. However, in vitro enzymatic assays reveal that carotene isomerase (CRTISO) can also act directly on 7,9,9'-cis-neurosporene indicating that an isomerization of this intermediate might precede the second desaturation. If this is the case, then the following reaction from 9'-cis-neurosporene to 7',9'-cis-lycopene would be expected to be catalyzed by a ZDS enzyme. The final proposed step in this pathway has not been experimentally verified but researchers hypothesize that CRTISO would catalyze this alternate reaction that leads to the production of all-trans-lycopene [PMID 15557094]. Additional assays revealed that plants use oxidized plastoquinones as electron acceptors in the desaturation sequence. Further research will be required to determine whether different plant species use one or more of these alternative routes for producing all-trans-lycopene in vivo.
